Pathway: Homologous recombination - Flavihumibacter fluvii
KEGG pathway flc03440
Organism: Flavihumibacter fluvii (Prokaryotes > Bacteria > Bacteroidota > Flavihumibacter)
Genes are placed on KEGG's reference pathway by orthology. The organism may not use every step.
Class: Genetic Information Processing > Replication and repair

Homologous recombination (HR) is essential for the accurate repair of DNA double-strand breaks (DSBs), potentially lethal lesions. HR takes place in the late S-G2 phase of the cell cycle and involves the generation of a single-stranded region of DNA, followed by strand invasion, formation of a Holliday junction, DNA synthesis using the intact strand as a template, branch migration and resolution. It is investigated that RecA/Rad51 family proteins play a central role. The breast cancer susceptibility protein Brca2 and the RecQ helicase BLM (Bloom syndrome mutated) are tumor suppressors that maintain genome integrity, at least in part, through HR.

## Genes
- recJ (KJS93_00930): single-stranded-DNA-specific exonuclease RecJ [K07462; EC 3.1.-.-]
- ssb (KJS93_10895): single-stranded DNA-binding protein [K03111]
- KJS93_14250: single-stranded DNA-binding protein [K03111]
- ssb (KJS93_17105): single-stranded DNA-binding protein [K03111]
- recF (KJS93_06550): DNA replication and repair protein RecF [K03629]
- recO (KJS93_14080): DNA repair protein RecO [K03584]
- recR (KJS93_14725): recombination mediator RecR [K06187]
- recA (KJS93_19385): recombinase RecA [K03553]
- polA (KJS93_16220): DNA polymerase I [K02335; EC 2.7.7.7]
- ruvA (KJS93_01635): Holliday junction branch migration protein RuvA [K03550]
- ruvB (KJS93_20875): Holliday junction branch migration DNA helicase RuvB [K03551; EC 5.6.2.4]
- ruvC (KJS93_20775): crossover junction endodeoxyribonuclease RuvC [K01159; EC 3.1.21.10]
- recG (KJS93_11385): ATP-dependent DNA helicase RecG [K03655; EC 5.6.2.4]
- KJS93_18765: hypothetical protein [K03655; EC 5.6.2.4]
- dnaE (KJS93_08805): DNA polymerase III subunit alpha [K02337; EC 2.7.7.7]
- dnaE (KJS93_01835): DNA polymerase III subunit alpha [K02337; EC 2.7.7.7]
- dnaN (KJS93_16405): DNA polymerase III subunit beta [K02338; EC 2.7.7.7]
- dnaX (KJS93_21220): DNA polymerase III subunit gamma/tau [K02343; EC 2.7.7.7]
- holA (KJS93_07760): DNA polymerase III subunit delta [K02340; EC 2.7.7.7]
- KJS93_14320: hypothetical protein [K02341; EC 2.7.7.7]
- KJS93_09195: 3'-5' exonuclease [K02342; EC 2.7.7.7]
- KJS93_05610: GIY-YIG nuclease family protein [K02342; EC 2.7.7.7]
- priA (KJS93_05670): primosomal protein N' [K04066; EC 5.6.2.4]
